Oxidative phosphorylation in endosymbiont of Bathymodiolus septemdierum str. Myojin knoll

Class: Energy metabolism. Proteins placed by automatic annotation (unreviewed entries).

Member: cytochrome-c oxidase (EC 7.1.1.9). Genes: coxA (BSEPE_0043, A0A0P0UPF7), ccoN (BSEPE_0194, A0A0P0UQ49)
  4 Fe(II)-[cytochrome c] + O2 + 8 H(+)(in) = 4 Fe(III)-[cytochrome c] + 2 H2O + 4 H(+)(out) [RHEA:11436]
Other members. Genes: ccoP (BSEPE_0196, A0A0P0UQH5)
